Organism: Pacificibacter marinus. Proteins placed by automatic annotation (unreviewed entries).

Sub-pathway: (R)-pantoate from 3-methyl-2-oxobutanoate
Step 1 of 2: 3-methyl-2-oxobutanoate hydroxymethyltransferase (EC 2.1.2.11). Genes: panB (PAM7971_01642, A0A1Y5SDG2)
  (6R)-5,10-methylene-5,6,7,8-tetrahydrofolate + 3-methyl-2-oxobutanoate + H2O = 2-dehydropantoate + (6S)-5,6,7,8-tetrahydrofolate [RHEA:11824]

Sub-pathway: (R)-pantothenate from (R)-pantoate and beta-alanine
Step 1 of 1: pantoate--beta-alanine ligase (AMP-forming) (EC 6.3.2.1). Genes: panC (PAM7971_01643, A0A1Y5SGN0)
  (R)-pantoate + beta-alanine + ATP = (R)-pantothenate + AMP + diphosphate + H(+) [RHEA:10912]

Pathway: (R)-pantothenate biosynthesis (cofactor biosynthesis) in Pacificibacter marinus.
